1-deoxy-D-xylulose 5-phosphate biosynthesis in Polynucleobacter duraquae

Class: Metabolic intermediate biosynthesis. Proteins placed by automatic annotation (unreviewed entries).

Sub-pathway: 1-deoxy-D-xylulose 5-phosphate from D-glyceraldehyde 3-phosphate and pyruvate
Step 1 of 1: 1-deoxy-D-xylulose-5-phosphate synthase (EC 2.2.1.7). Genes: dxs (CL55_00013240, A0A0E3ZLX9), dxs (CL55_00016990, A0A0E3ZMM6)
  D-glyceraldehyde 3-phosphate + pyruvate + H(+) = 1-deoxy-D-xylulose 5-phosphate + CO2 [RHEA:12605]
